Organism: Cicer arietinum
Source: PlantRegMap
Method: promoter scan with the factor's binding motif, no further support

Genes with the motif in their promoter (152):
LOC101488901, LOC101511774, LOC101499601, LOC101499007, LOC101512809, LOC101510368, LOC101504303, LOC101494314, LOC101513618, atpF, LOC101488672, LOC101495643, LOC101495399, LOC101502338, LOC101514477, LOC101502313, LOC101507941, LOC101496913, ndhG, LOC101510148, LOC101515491, LOC101510405, LOC101497410, LOC101506149, LOC101512395,
LOC105851786, LOC105852574, LOC101497924, LOC101498709, LOC101488565, ycf1, LOC101495504, LOC101500868, LOC101512729, LOC101508473, LOC101490239, LOC101507946, TRNAR-ACG, LOC101503366, LOC101501196, LOC105852034, LOC101509012, LOC101504449, LOC101502151, LOC101505398, LOC101511709, LOC101511052, LOC101506065, LOC101494055, LOC101500237,
LOC101509783, LOC101492812, LOC101507891, LOC101507693, LOC101505550, LOC101497188, LOC101509544, LOC105852409, LOC101492338, rps8, LOC101504550, LOC101494330, LOC105853068, LOC101507945, LOC105851738, LOC101496136, LOC101510028, LOC101513092, TRNAG-CCC, LOC101507888, LOC105852330, LOC101496472, LOC101491743, LOC101494397, LOC101503754,
LOC101497742, LOC101494816, psaJ, LOC101503267, LOC101507229, LOC101508599, LOC101503344, LOC101494875, LOC101499695, LOC101505172, LOC101507580, LOC101504469, LOC101491373, LOC101502778, LOC101507581, LOC101495083, LOC105852811, TRNAT-UGU, LOC101493193, LOC101512119, LOC101493478, LOC101511919, LOC101495811, LOC101500787, LOC101510611,
LOC101509758, LOC101514095, LOC101506890, LOC101491796, LOC101495252, LOC101506700, LOC101491737, LOC101497258, TRNAP-UGG, LOC101493108, LOC101498705, LOC101500775, LOC101506902, LOC101499827, LOC101508322, LOC101493545, LOC101491365, LOC101497293, LOC101500790, LOC101502095, LOC105852191, LOC101508637, LOC101515005, LOC101494844, LOC101500172,
LOC101493852, LOC101515669, LOC101507336, TRNAL-CAA, LOC101511486, LOC101491577, LOC101491243, LOC101507896, LOC101495552, LOC101510160, LOC101500304, LOC101498215, LOC101504274, trnP-UGG, LOC101502626, LOC101497446, LOC101498571, LOC101501857, LOC101510124, LOC101498368, LOC101495238, LOC101501986, LOC101495367, LOC101504127, LOC105853101,
LOC101500555, LOC101507664

Regulon: LOC101504723 targets
Product: myb family transcription factor PHL7
